MapMan bin: Photosynthesis > photophosphorylation > photosystem I > PS-I complex > component PsaN
Species: Carica papaya
Database: MapMan bin assignment (PLAZA 5.0)
Identifier: 1.1.4.2.14
Parent bin: Photosynthesis > photophosphorylation > photosystem I > PS-I complex

Genes assigned to this bin (1):
- Cpa.g.sc3.345
